A KEGG organism pathway
Organism: Mycteria americana (wood stork) (Eukaryotes > Animals > Birds > other Neoaves)
Genes are placed on KEGG's reference pathway by orthology. The organism may not use every step.
Only part of this genome's gene assignments is listed here.

[Reaction sequence 1 (genes listed for only part of it)]
1. D-Galactose <=> alpha-D-Galactose (R10619, EC 5.1.3.3). Catalysed by aldose 1-epimerase: GALM (142407347).
2. alpha-D-Galactose => alpha-D-Galactose 1-phosphate. ATP + alpha-D-Galactose <=> ADP + alpha-D-Galactose 1-phosphate (R01092, EC 2.7.1.6). Catalysed by galactokinase: GALK1 (142417907).
3. alpha-D-Galactose 1-phosphate + UDP-glucose <=> UDP-alpha-D-galactose + D-Glucose 1-phosphate. Reaction R00955.
4. UDP-alpha-D-galactose <=> UDP-glucose. UDP-glucose <=> UDP-alpha-D-galactose (R00291, EC 5.1.3.2). Catalysed by UDP-glucose 4-epimerase: GALE (142419480).

[Further reactions]
- D-Galactose <=> Galactitol. D-Galactose + NADH + H+ <=> Galactitol + NAD+ (R01093, EC 1.1.1.21). Catalysed by aldehyde reductase: 142404719.
- D-Tagatose 6-phosphate <=> D-Tagatose 1,6-bisphosphate. D-Tagatose 6-phosphate + ATP <=> D-Tagatose 1,6-bisphosphate + ADP (R03236, EC 2.7.1.11). Catalysed by 6-phosphofructokinase 1: PFKP (142405302), PFKL (142412423), PFKM (142421091).
- D-Tagatose 6-phosphate <=> D-Tagatose 1,6-bisphosphate. CTP + D-Tagatose 6-phosphate <=> CDP + D-Tagatose 1,6-bisphosphate (R03237, EC 2.7.1.11). Catalysed by 6-phosphofructokinase 1: PFKP, PFKL, PFKM.
- D-Tagatose 6-phosphate <=> D-Tagatose 1,6-bisphosphate. UTP + D-Tagatose 6-phosphate <=> UDP + D-Tagatose 1,6-bisphosphate (R03238, EC 2.7.1.11). Catalysed by 6-phosphofructokinase 1: PFKP, PFKL, PFKM.
- D-Tagatose 6-phosphate <=> D-Tagatose 1,6-bisphosphate. ITP + D-Tagatose 6-phosphate <=> IDP + D-Tagatose 1,6-bisphosphate (R03239, EC 2.7.1.11). Catalysed by 6-phosphofructokinase 1: PFKP, PFKL, PFKM.
- D-Galactose <=> Galactitol. D-Galactose + NADPH + H+ <=> Galactitol + NADP+ (R01095, EC 1.1.1.21). Catalysed by aldehyde reductase: 142404719.
- UDP-alpha-D-galactose => Lactose. UDP-alpha-D-galactose + D-Glucose <=> UDP + Lactose (R00503, EC 2.4.1.22). Catalysed by beta-1,4-galactosyltransferase 1: B4GALT1 (142421569); beta-1,4-galactosyltransferase 2: B4GALT2 (142412792).
- Lactose => alpha-D-Glucose + D-Galactose. Lactose + H2O <=> alpha-D-Glucose + D-Galactose (R01678, EC 3.2.1.108, 3.2.1.23). Catalysed by lactase-phlorizin hydrolase: LCT (142414656); beta-galactosidase: GLB1 (142405654).
- alpha-D-Glucose <=> alpha-D-Glucose 6-phosphate. ATP + alpha-D-Glucose <=> ADP + alpha-D-Glucose 6-phosphate (R01786, EC 2.7.1.1, 2.7.1.2). Catalysed by hexokinase: HK1 (142411438), 142411439, HK3 (142413603), HK2 (142420151); glucokinase: GCK (142420161).
- alpha-D-Glucose 6-phosphate <=> alpha-D-Glucose. alpha-D-Glucose 6-phosphate + H2O <=> alpha-D-Glucose + Orthophosphate (R01788, EC 3.1.3.9). Catalysed by glucose-6-phosphatase: G6PC2 (142414705), G6PC3 (142419797), G6PC1 (142419817).
- alpha-D-Galactosyl-(1->3)-1D-myo-inositol <=> D-Galactose + myo-Inositol. alpha-D-Galactosyl-(1->3)-1D-myo-inositol + H2O <=> myo-Inositol + D-Galactose (R01194, EC 3.2.1.22). Catalysed by alpha-galactosidase: GLA (142415133).
- Raffinose => Sucrose. Raffinose + H2O <=> D-Galactose + Sucrose (R01103, EC 3.2.1.22). Catalysed by alpha-galactosidase: GLA.
- Sucrose => D-Glucose + D-Fructose. Sucrose + H2O <=> D-Fructose + D-Glucose (R00801, EC 3.2.1.20). Catalysed by alpha-glucosidase: 142402593; maltase-glucoamylase: SI (142413009); lysosomal alpha-glucosidase: 142416167, GAA (142417827); neutral alpha-glucosidase C: GANC (142410365).
- Melibiose => D-Galactose + D-Glucose. Melibiose + H2O <=> D-Galactose + D-Glucose (R01101, EC 3.2.1.22). Catalysed by alpha-galactosidase: GLA.
- Stachyose => D-Galactose + Raffinose. Stachyose + H2O <=> Raffinose + D-Galactose (R03634, EC 3.2.1.22). Catalysed by alpha-galactosidase: GLA.
- D-Gal alpha 1->6D-Gal alpha 1->6D-Glucose => Melibiose + D-Galactose. D-Gal alpha 1->6D-Gal alpha 1->6D-Glucose + H2O <=> D-Galactose + Melibiose (R05549, EC 3.2.1.22). Catalysed by alpha-galactosidase: GLA.
- D-Glucose 1-phosphate <=> UDP-glucose. UTP + D-Glucose 1-phosphate <=> Diphosphate + UDP-glucose (R00289, EC 2.7.7.9). Catalysed by UTP--glucose-1-phosphate uridylyltransferase: UGP2 (142407376).
- D-Glucose 1-phosphate <=> alpha-D-Glucose 6-phosphate (R00959, EC 5.4.2.2). Catalysed by phosphoglucomutase: PGM1 (142412937); phosphoglucomutase / phosphopentomutase: PGM2 (142409000).
- 3-beta-D-Galactosyl-sn-glycerol <=> Glycerol + D-Galactose. 3-beta-D-Galactosyl-sn-glycerol + H2O <=> D-Galactose + Glycerol (R01104, EC 3.2.1.22). Catalysed by alpha-galactosidase: GLA.
- Epimelibiose <=> D-Mannose + D-Galactose. Epimelibiose + H2O <=> D-Mannose + D-Galactose (R01329, EC 3.2.1.22). Catalysed by alpha-galactosidase: GLA.
- Melibiitol <=> D-Sorbitol + D-Galactose. Melibiitol + H2O <=> D-Sorbitol + D-Galactose (R02926, EC 3.2.1.22). Catalysed by alpha-galactosidase: GLA.

This pathway is Galactose metabolism - Mycteria americana (wood stork).
KEGG pathway mame00052
Class: Metabolism > Carbohydrate metabolism

[Modules complete in this genome]
- Galactose degradation, Leloir pathway, galactose => alpha-D-glucose-1P (M00632)
- UDP-Gal biosynthesis, Gal => UDP-Gal (M00554)
